UDP-N-acetyl-alpha-D-glucosamine biosynthesis in Viridothelium virens

Class: Nucleotide-sugar biosynthesis. Proteins placed by automatic annotation (unreviewed entries).

Sub-pathway: N-acetyl-alpha-D-glucosamine 1-phosphate from alpha-D-glucosamine 6-phosphate (route I)
Step 1 of 2: glucosamine-phosphate N-acetyltransferase (EC 2.3.1.4). Genes: EV356DRAFT_492654 (A0A6A6GWS3), EV356DRAFT_449017 (A0A6A6H562), EV356DRAFT_509832 (A0A6A6HIH3)
  D-glucosamine 6-phosphate + acetyl-CoA = N-acetyl-D-glucosamine 6-phosphate + CoA + H(+) [RHEA:10292]
Step 2 of 2: phosphoacetylglucosamine mutase (EC 5.4.2.3). Genes: EV356DRAFT_500295 (A0A6A6HBC7)
  N-acetyl-alpha-D-glucosamine 1-phosphate = N-acetyl-D-glucosamine 6-phosphate [RHEA:23804]

Sub-pathway: alpha-D-glucosamine 6-phosphate from D-fructose 6-phosphate
Step 1 of 1: glutamine--fructose-6-phosphate transaminase (isomerizing) (EC 2.6.1.16). Genes: EV356DRAFT_510447 (A0A6A6HHV5)
  D-fructose 6-phosphate + L-glutamine = D-glucosamine 6-phosphate + L-glutamate [RHEA:13237]

Not placed at a step:
Other members. Genes: EV356DRAFT_529995 (A0A6A6HIF3)
